Amino acid metabolism > aspartate group amino acid biosynthesis > aspartate-derived amino acids > lysine > LL-diaminopimelate aminotransferase
Oryza sativa Japonica Group, MapMan bin assignment (MapMan store resource 541)

Identifier: 4.2.2.3.3
Parent bin: Amino acid metabolism > aspartate group amino acid biosynthesis > aspartate-derived amino acids > lysine

Genes assigned to this bin (1):
- LOC4332563 (probable LL-diaminopimelate aminotransferase, chloroplastic)
